# Lipid metabolism > fatty acid biosynthesis > plastidial fatty acid synthase (ptFAS) system

Organism: Chara braunii
Source: MapMan bin assignment (PLAZA 5.0)

Lipid metabolism > fatty acid biosynthesis > plastidial fatty acid synthase (ptFAS) system > ketoacyl-ACP synthase (ptKAS) activities (3):
CBR_g26011, CBR_g3177, CBR_g30012

Lipid metabolism > fatty acid biosynthesis > plastidial fatty acid synthase (ptFAS) system > hydroxyacyl-ACP dehydratase (ptHD) (1):
CBR_g26519

Lipid metabolism > fatty acid biosynthesis > plastidial fatty acid synthase (ptFAS) system > ketoacyl-ACP reductase (KAR) (1):
CBR_g66816

Lipid metabolism > fatty acid biosynthesis > plastidial fatty acid synthase (ptFAS) system > enoyl-ACP reductase (ER) (1):
CBR_g50287

Lipid metabolism > fatty acid biosynthesis > plastidial fatty acid synthase (ptFAS) system > elongation of exogenous fatty acid chains (1):
CBR_g38044

Lipid metabolism > fatty acid biosynthesis > plastidial fatty acid synthase (ptFAS) system > termination of fatty acid chains (2):
CBR_g19787, CBR_g52636

Identifier: 5.1.4
Parent bin: Lipid metabolism > fatty acid biosynthesis
Child terms with annotated genes: Lipid metabolism > fatty acid biosynthesis > plastidial fatty acid synthase (ptFAS) system > ketoacyl-ACP synthase (ptKAS) activities (3); Lipid metabolism > fatty acid biosynthesis > plastidial fatty acid synthase (ptFAS) system > hydroxyacyl-ACP dehydratase (ptHD) (1); Lipid metabolism > fatty acid biosynthesis > plastidial fatty acid synthase (ptFAS) system > ketoacyl-ACP reductase (KAR) (1); Lipid metabolism > fatty acid biosynthesis > plastidial fatty acid synthase (ptFAS) system > enoyl-ACP reductase (ER) (1); Lipid metabolism > fatty acid biosynthesis > plastidial fatty acid synthase (ptFAS) system > elongation of exogenous fatty acid chains (1); Lipid metabolism > fatty acid biosynthesis > plastidial fatty acid synthase (ptFAS) system > termination of fatty acid chains (2)
